ABC transporters in Kluyveromyces marxianus
Subsystem of ecModel_batch (Yeast-Species-GEMs, ec_Kluyveromyces_marxianus_GEM), a genome-scale metabolic model of Kluyveromyces marxianus. It holds 10 reactions and 2 genes.

reaction | equation | compartment | EC | gene rule | PMID
fatty acyl-CoA transport via ABC system (C12:0) | ATP [cytoplasm] + H2O [cytoplasm] + lauroyl-CoA [cytoplasm] -> ADP [cytoplasm] + H+ [cytoplasm] + lauroyl-CoA [peroxisome] + phosphate [cytoplasm] | several | - | PXA2 and PXA1 | -
fatty acyl-CoA transport via ABC system (C14:0) | ATP [cytoplasm] + H2O [cytoplasm] + myristoyl-CoA [cytoplasm] -> ADP [cytoplasm] + H+ [cytoplasm] + myristoyl-CoA [peroxisome] + phosphate [cytoplasm] | several | - | PXA2 and PXA1 | -
fatty acyl-CoA transport via ABC system (C16:0) | ATP [cytoplasm] + H2O [cytoplasm] + palmitoyl-CoA [cytoplasm] -> ADP [cytoplasm] + H+ [cytoplasm] + palmitoyl-CoA [peroxisome] + phosphate [cytoplasm] | several | - | PXA2 and PXA1 | -
fatty acyl-CoA transport via ABC system (C16:1) | ATP [cytoplasm] + H2O [cytoplasm] + palmitoleoyl-CoA(4-) [cytoplasm] -> ADP [cytoplasm] + H+ [cytoplasm] + phosphate [cytoplasm] + palmitoleoyl-CoA(4-) [peroxisome] | several | - | PXA2 and PXA1 | -
fatty acyl-CoA transport via ABC system (C18:0) | ATP [cytoplasm] + H2O [cytoplasm] + stearoyl-CoA [cytoplasm] -> ADP [cytoplasm] + H+ [cytoplasm] + phosphate [cytoplasm] + stearoyl-CoA [peroxisome] | several | - | PXA2 and PXA1 | -
fatty acyl-CoA transport via ABC system (C18:1) | ATP [cytoplasm] + H2O [cytoplasm] + oleoyl-CoA [cytoplasm] -> ADP [cytoplasm] + H+ [cytoplasm] + oleoyl-CoA [peroxisome] + phosphate [cytoplasm] | several | - | PXA2 and PXA1 | -
fatty acyl-CoA transport via ABC system (C20:0) | ATP [cytoplasm] + H2O [cytoplasm] + icosanoyl-CoA [cytoplasm] -> ADP [cytoplasm] + H+ [cytoplasm] + phosphate [cytoplasm] + icosanoyl-CoA [peroxisome] | several | - | PXA2 and PXA1 | -
fatty acyl-CoA transport via ABC system (C22:0) | ATP [cytoplasm] + H2O [cytoplasm] + docosanoyl-CoA [cytoplasm] -> ADP [cytoplasm] + H+ [cytoplasm] + phosphate [cytoplasm] + docosanoyl-CoA [peroxisome] | several | - | PXA2 and PXA1 | -
fatty acyl-CoA transport via ABC system (C24:0) | ATP [cytoplasm] + H2O [cytoplasm] + tetracosanoyl-CoA [cytoplasm] -> ADP [cytoplasm] + H+ [cytoplasm] + phosphate [cytoplasm] + tetracosanoyl-CoA [peroxisome] | several | - | PXA2 and PXA1 | -
fatty acyl-CoA transport via ABC system (C26:0) | ATP [cytoplasm] + H2O [cytoplasm] + hexacosanoyl-CoA [cytoplasm] -> ADP [cytoplasm] + H+ [cytoplasm] + hexacosanoyl-CoA [peroxisome] + phosphate [cytoplasm] | several | - | PXA2 and PXA1 | -

Genes: PXA2, PXA1